NPPC
Organism: Equus caballus

Receptors in cell-cell communication lists:
- NPR1: listed by ConnectomeDB2025; inferred from the human pair; PMID 39261724, 7901875
- NPR2: listed by ConnectomeDB2025; inferred from the human pair; PMID 12709393, 1309330, 1672777, 19805384
- NPR3: listed by ConnectomeDB2025; inferred from the human pair; PMID 11533490, 1309330